# Cell cycle organisation > mitosis and meiosis > meiotic recombination > meiotic crossover > FIGL1-FLIP meiotic crossover regulator complex > ATPase component FIGL1

Organism: Aquilegia oxysepala
Source: MapMan bin assignment (PLAZA 5.0)

Genes assigned to this bin (1):
- Aqoxy5G03406

Identifier: 13.3.5.5.5.1
Parent bin: Cell cycle organisation > mitosis and meiosis > meiotic recombination > meiotic crossover > FIGL1-FLIP meiotic crossover regulator complex
